Tetrahydrofolylpolyglutamate biosynthesis in Drosophila mojavensis

Class: Cofactor biosynthesis. Proteins placed by automatic annotation (unreviewed entries).

Member: tetrahydrofolate synthase (EC 6.3.2.17). Genes: Dmoj\GI27034 (Dmoj_GI27034, A0A0Q9XEW6)
  (6S)-5,6,7,8-tetrahydrofolyl-(gamma-L-Glu)(n) + L-glutamate + ATP = (6S)-5,6,7,8-tetrahydrofolyl-(gamma-L-Glu)(n+1) + ADP + phosphate + H(+) [RHEA:10580]
